One subsystem of Path2Models BMID000000142399, a genome-scale metabolic model of Azospirillum brasilense Sp245: 3 reactions and 5 genes.
The model assigns no subsystems; reactions are grouped by the KEGG pathway of their KEGG reaction, so a group may be only a fragment of its pathway. Arrows are two-way because the pipeline did not curate directions.

- H(+) + D-alanyl-D-alanine + ADP + phosphate ⇌ 2 D-alanine zwitterion + ATP in the intracellular. D-alanine:D-alanine ligase (ADP-forming) (EC 6.3.2.4), encoded by AZOBR_180105 or AZOBR_p350002. KEGG R01150.
- pyruvate + D-glutamate ⇌ D-alanine zwitterion + 2-oxoglutarate in the intracellular. D-Alanine:2-oxoglutarate aminotransferase (EC 2.6.1.21), encoded by AZOBR_p110017. KEGG R01148.
- D-alanine zwitterion ⇌ L-alanine zwitterion in the intracellular. alanine racemase (EC 5.1.1.1), encoded by AZOBR_110098 or AZOBR_p220066. KEGG R00401.

Genes: AZOBR_180105, AZOBR_p350002, AZOBR_p110017, AZOBR_110098, AZOBR_p220066

Subsystem: D-Alanine metabolism